AGORA2 Bacteroides caccae ERR2221357: Fatty acid synthesis (part 1 of 2)
Organism: Bacteroides caccae ERR2221357
110 reactions and 13 genes.

- 10-methyl-trans-undec-2-enoyl-ACP + proton + Nicotinamide adenine dinucleotide - reduced => 10-methyl-undecanoyl-ACP + Nicotinamide adenine dinucleotide in the cytosol. 10-methyl-trans-undec-2-enoyl-ACPNAD+ oxidoreductase (A-specific) (EC 1.3.1.9), encoded by ERR2221357.contigs.RAST.CDS.2442. MetaNetX MNXR27722.
- 10-methyl-undecanoyl-ACP + proton + Malonyl-[acyl-carrier protein] => 12-methyl-3-oxo-tridecanoyl-ACP + acyl carrier protein + Carbon dioxide in the cytosol. 10-methyl-undecanoyl-ACPmalonyl-[acyl-carrier-protein] C-acyltransferase (decarboxylating) (EC 2.3.1.41), encoded by (ERR2221357.contigs.RAST.CDS.2188 or ERR2221357.contigs.RAST.CDS.3469) and ERR2221357.contigs.RAST.CDS.4072. MetaNetX MNXR47572.
- 12-methyl-3-oxo-tridecanoyl-ACP + proton + Nicotinamide adenine dinucleotide phosphate - reduced <=> 12-methyl-3-hydroxy-tridecanoyl-ACP + Nicotinamide adenine dinucleotide phosphate in the cytosol. 12-methyl-3-oxo-tridecanoyl-ACPNADP+ oxidoreductase (EC 1.1.1.100), encoded by ERR2221357.contigs.RAST.CDS.1444 or ERR2221357.contigs.RAST.CDS.1517 or ERR2221357.contigs.RAST.CDS.3174 or ERR2221357.contigs.RAST.CDS.1809. MetaNetX MNXR27700.
- acyl carrier protein + Carbon dioxide + Water + Myristoyl-ACP (n-C14:0ACP) + 2 Nicotinamide adenine dinucleotide phosphate => Dodecanoyl-ACP (n-C12:0ACP) + 3 proton + Malonyl-[acyl-carrier protein] + 2 Nicotinamide adenine dinucleotide phosphate - reduced in the cytosol. Fatty-acyl-ACP synthase (n-C14:0ACP), reversed, no gene assigned. MetaNetX MNXR55397.
- Dodecanoyl-ACP (n-C12:0ACP) + proton + Malonyl-[acyl-carrier protein] => 3-Oxotetradecanoyl-[acyl-carrier protein] + acyl carrier protein + Carbon dioxide in the cytosol. 3-oxoacyl-[acyl-carrier-protein] synthase (n-C14:0) (EC 2.3.1.41), encoded by ERR2221357.contigs.RAST.CDS.4072 and (ERR2221357.contigs.RAST.CDS.2188 or ERR2221357.contigs.RAST.CDS.3469). MetaNetX MNXR81382.
- 3-Oxotetradecanoyl-[acyl-carrier protein] + proton + Nicotinamide adenine dinucleotide phosphate - reduced <=> (R)-3-Hydroxytetradecanoyl-[acyl-carrier protein] + Nicotinamide adenine dinucleotide phosphate in the cytosol. 3-oxoacyl-[acyl-carrier-protein] reductase (n-C14:0) (EC 1.1.1.100), encoded by ERR2221357.contigs.RAST.CDS.1809 or ERR2221357.contigs.RAST.CDS.3174 or ERR2221357.contigs.RAST.CDS.1517 or ERR2221357.contigs.RAST.CDS.1444. MetaNetX MNXR68185.
- (R)-3-Hydroxytetradecanoyl-[acyl-carrier protein] => Water + trans-Tetradec-2-enoyl-[acyl-carrier protein] in the cytosol. 3-hydroxyacyl-[acyl-carrier-protein] dehydratase (n-C14:0) (EC 4.2.1.59), no gene assigned. MetaNetX MNXR68170.
- proton + Nicotinamide adenine dinucleotide - reduced + trans-Tetradec-2-enoyl-[acyl-carrier protein] => Myristoyl-ACP (n-C14:0ACP) + Nicotinamide adenine dinucleotide in the cytosol. enoyl-[acyl-carrier-protein] reductase (NADH) (n-C14:0) (EC 1.3.1.9), encoded by ERR2221357.contigs.RAST.CDS.2442. MetaNetX MNXR68773.
- proton + Malonyl-[acyl-carrier protein] + Myristoyl-ACP (n-C14:0ACP) => 3-Oxohexadecanoyl-[acyl-carrier protein] + acyl carrier protein + Carbon dioxide in the cytosol. 3-oxoacyl-[acyl-carrier-protein] synthase (n-C16:0) (EC 2.3.1.41), encoded by ERR2221357.contigs.RAST.CDS.4072 and (ERR2221357.contigs.RAST.CDS.3469 or ERR2221357.contigs.RAST.CDS.2188). MetaNetX MNXR81383.
- 3-Oxohexadecanoyl-[acyl-carrier protein] + proton + Nicotinamide adenine dinucleotide phosphate - reduced <=> R-3-hydroxypalmitoyl-[acyl-carrier protein] + Nicotinamide adenine dinucleotide phosphate in the cytosol. 3-oxoacyl-[acyl-carrier-protein] reductase (n-C16:0) (EC 1.1.1.100), encoded by ERR2221357.contigs.RAST.CDS.1809 or ERR2221357.contigs.RAST.CDS.3174 or ERR2221357.contigs.RAST.CDS.1444 or ERR2221357.contigs.RAST.CDS.1517. MetaNetX MNXR68186.
- R-3-hydroxypalmitoyl-[acyl-carrier protein] => Water + trans-Hexadec-2-enoyl-[acyl-carrier protein] in the cytosol. 3-hydroxyacyl-[acyl-carrier-protein] dehydratase (n-C16:0) (EC 4.2.1.59), no gene assigned. MetaNetX MNXR68172.
- proton + Nicotinamide adenine dinucleotide - reduced + trans-Hexadec-2-enoyl-[acyl-carrier protein] => Nicotinamide adenine dinucleotide + Palmitoyl-ACP (n-C16:0ACP) in the cytosol. enoyl-[acyl-carrier-protein] reductase (NADH) (n-C16:0) (EC 1.3.1.9), encoded by ERR2221357.contigs.RAST.CDS.2442. MetaNetX MNXR74372.
- proton + Malonyl-[acyl-carrier protein] + Palmitoyl-ACP (n-C16:0ACP) => 3-Oxooctadecanoyl-[acyl-carrier protein] + acyl carrier protein + Carbon dioxide in the cytosol. 3-oxoacyl-[acyl-carrier-protein] synthase (n-C18:0) (EC 2.3.1.41), encoded by ERR2221357.contigs.RAST.CDS.4072 and (ERR2221357.contigs.RAST.CDS.3469 or ERR2221357.contigs.RAST.CDS.2188). MetaNetX MNXR79893.
- 3-Oxooctadecanoyl-[acyl-carrier protein] + proton + Nicotinamide adenine dinucleotide phosphate - reduced <=> (R)-3-Hydroxyoctadecanoyl-[acyl-carrier protein] + Nicotinamide adenine dinucleotide phosphate in the cytosol. 3-oxoacyl-[acyl-carrier-protein] reductase (n-C18:0) (EC 1.1.1.100), encoded by ERR2221357.contigs.RAST.CDS.1809 or ERR2221357.contigs.RAST.CDS.1444 or ERR2221357.contigs.RAST.CDS.1517 or ERR2221357.contigs.RAST.CDS.3174. MetaNetX MNXR27735.
- (R)-3-Hydroxyoctadecanoyl-[acyl-carrier protein] => Water + trans-octadec-2-enoyl-[acyl-carrier protein] in the cytosol. 3-hydroxyacyl-[acyl-carrier-protein] dehydratase (n-C18:0) (EC 4.2.1.59), no gene assigned. MetaNetX MNXR27736.
- proton + Nicotinamide adenine dinucleotide - reduced + trans-octadec-2-enoyl-[acyl-carrier protein] => Nicotinamide adenine dinucleotide + Octadecanoyl-ACP (n-C18:0ACP) in the cytosol. enoyl-[acyl-carrier-protein] reductase (NADH) (n-C18:0) (EC 1.3.1.9), encoded by ERR2221357.contigs.RAST.CDS.2442. MetaNetX MNXR27738.
- proton + Malonyl-[acyl-carrier protein] + Octanoyl-ACP (n-C8:0ACP) => 3-Oxodecanoyl-[acyl-carrier protein] + acyl carrier protein + Carbon dioxide in the cytosol. 3-oxoacyl-[acyl-carrier-protein] synthase (n-C10:0) (EC 2.3.1.41), encoded by (ERR2221357.contigs.RAST.CDS.3469 or ERR2221357.contigs.RAST.CDS.2188) and ERR2221357.contigs.RAST.CDS.4072. MetaNetX MNXR81380.
- 3-Oxodecanoyl-[acyl-carrier protein] + proton + Nicotinamide adenine dinucleotide phosphate - reduced <=> (R)-3-Hydroxydecanoyl-[acyl-carrier protein] + Nicotinamide adenine dinucleotide phosphate in the cytosol. 3-oxoacyl-[acyl-carrier-protein] reductase (n-C10:0) (EC 1.1.1.100), encoded by ERR2221357.contigs.RAST.CDS.1809 or ERR2221357.contigs.RAST.CDS.1444 or ERR2221357.contigs.RAST.CDS.1517 or ERR2221357.contigs.RAST.CDS.3174. MetaNetX MNXR68183.
- (R)-3-Hydroxydecanoyl-[acyl-carrier protein] => Water + trans-Dec-2-enoyl-[acyl-carrier protein] in the cytosol. 3-hydroxyacyl-[acyl-carrier-protein] dehydratase (n-C10:0) (EC 4.2.1.59), no gene assigned. MetaNetX MNXR68167.
- proton + Nicotinamide adenine dinucleotide - reduced + trans-Dec-2-enoyl-[acyl-carrier protein] => Decanoyl-ACP (n-C10:0ACP) + Nicotinamide adenine dinucleotide in the cytosol. enoyl-[acyl-carrier-protein] reductase (NADH) (n-C10:0) (EC 1.3.1.9), encoded by ERR2221357.contigs.RAST.CDS.2442. MetaNetX MNXR68768.
- Decanoyl-ACP (n-C10:0ACP) + proton + Malonyl-[acyl-carrier protein] => 3-Oxododecanoyl-[acyl-carrier protein] + acyl carrier protein + Carbon dioxide in the cytosol. 3-oxoacyl-[acyl-carrier-protein] synthase (n-C12:0) (EC 2.3.1.41), encoded by (ERR2221357.contigs.RAST.CDS.3469 or ERR2221357.contigs.RAST.CDS.2188) and ERR2221357.contigs.RAST.CDS.4072. MetaNetX MNXR81381.
- 3-Oxododecanoyl-[acyl-carrier protein] + proton + Nicotinamide adenine dinucleotide phosphate - reduced <=> (R)-3-Hydroxydodecanoyl-[acyl-carrier protein] + Nicotinamide adenine dinucleotide phosphate in the cytosol. 3-oxoacyl-[acyl-carrier-protein] reductase (n-C12:0) (EC 1.1.1.100), encoded by ERR2221357.contigs.RAST.CDS.1809 or ERR2221357.contigs.RAST.CDS.1517 or ERR2221357.contigs.RAST.CDS.1444 or ERR2221357.contigs.RAST.CDS.3174. MetaNetX MNXR68184.
- (R)-3-Hydroxydodecanoyl-[acyl-carrier protein] => Water + trans-Dodec-2-enoyl-[acyl-carrier protein] in the cytosol. 3-hydroxyacyl-[acyl-carrier-protein] dehydratase (n-C12:0) (EC 4.2.1.59), no gene assigned. MetaNetX MNXR68168.
- proton + Nicotinamide adenine dinucleotide - reduced + trans-Dodec-2-enoyl-[acyl-carrier protein] => Dodecanoyl-ACP (n-C12:0ACP) + Nicotinamide adenine dinucleotide in the cytosol. enoyl-[acyl-carrier-protein] reductase (NADH) (n-C12:0) (EC 1.3.1.9), encoded by ERR2221357.contigs.RAST.CDS.2442. MetaNetX MNXR68770.
- 10-methyl-dodecanoyl-ACP + proton + Malonyl-[acyl-carrier protein] => 12-methyl-3-oxo-tetra-decanoyl-ACP + acyl carrier protein + Carbon dioxide in the cytosol. 10-methyl-dodecanoyl-ACPmalonyl-[acyl-carrier-protein] C-acyltransferase (decarboxylating) (EC 2.3.1.41), encoded by (ERR2221357.contigs.RAST.CDS.3469 or ERR2221357.contigs.RAST.CDS.2188) and ERR2221357.contigs.RAST.CDS.4072. MetaNetX MNXR47558.
- 12-methyl-3-oxo-tetra-decanoyl-ACP + proton + Nicotinamide adenine dinucleotide phosphate - reduced <=> 12-methyl-3-hydroxy-tetra-decanoyl-ACP + Nicotinamide adenine dinucleotide phosphate in the cytosol. 12-methyl-3-oxo-tetra-decanoyl-ACPNADP+ oxidoreductase (EC 1.1.1.100), encoded by ERR2221357.contigs.RAST.CDS.1444 or ERR2221357.contigs.RAST.CDS.1517 or ERR2221357.contigs.RAST.CDS.3174 or ERR2221357.contigs.RAST.CDS.1809. MetaNetX MNXR27650.
- 12-methyl-3-hydroxy-tetra-decanoyl-ACP => 12-methyl-trans-tetra-dec-2-enoyl-ACP + Water in the cytosol. 12-methyl-3-hydroxy-tetra-decanoyl-ACP hydro-lyase (EC 4.2.1.59), no gene assigned. MetaNetX MNXR27651.
- 12-methyl-trans-tetra-dec-2-enoyl-ACP + proton + Nicotinamide adenine dinucleotide - reduced => 12-methyl-tetra-decanoyl-ACP + Nicotinamide adenine dinucleotide in the cytosol. 12-methyl-trans-tetra-dec-2-enoyl-ACPNAD+ oxidoreductase (A-specific) (EC 1.3.1.9), encoded by ERR2221357.contigs.RAST.CDS.2442. MetaNetX MNXR27711.
- 12-methyl-tetra-decanoyl-ACP + proton + Malonyl-[acyl-carrier protein] => 14-methyl-3-oxo-hexa-decanoyl-ACP + acyl carrier protein + Carbon dioxide in the cytosol. 12-methyl-tetra-decanoyl-ACPmalonyl-[acyl-carrier-protein] C-acyltransferase (decarboxylating) (EC 2.3.1.41), encoded by ERR2221357.contigs.RAST.CDS.4072 and (ERR2221357.contigs.RAST.CDS.3469 or ERR2221357.contigs.RAST.CDS.2188). MetaNetX MNXR47559.
- 14-methyl-3-oxo-hexa-decanoyl-ACP + proton + Nicotinamide adenine dinucleotide phosphate - reduced <=> 14-methyl-3-hydroxy-hexa-decanoyl-ACP + Nicotinamide adenine dinucleotide phosphate in the cytosol. 14-methyl-3-oxo-hexa-decanoyl-ACPNADP+ oxidoreductase (EC 1.1.1.100), encoded by ERR2221357.contigs.RAST.CDS.1809 or ERR2221357.contigs.RAST.CDS.3174 or ERR2221357.contigs.RAST.CDS.1444 or ERR2221357.contigs.RAST.CDS.1517. MetaNetX MNXR27654.
- 14-methyl-3-hydroxy-hexa-decanoyl-ACP => 14-methyl-trans-hexa-dec-2-enoyl-ACP + Water in the cytosol. 14-methyl-3-hydroxy-hexa-decanoyl-ACP hydro-lyase (EC 4.2.1.59), no gene assigned. MetaNetX MNXR27655.
- 14-methyl-trans-hexa-dec-2-enoyl-ACP + proton + Nicotinamide adenine dinucleotide - reduced => 14-methyl-hexa-decanoyl-ACP + Nicotinamide adenine dinucleotide in the cytosol. 14-methyl-trans-hexa-dec-2-enoyl-ACPNAD+ oxidoreductase (A-specific) (EC 1.3.1.9), encoded by ERR2221357.contigs.RAST.CDS.2442. MetaNetX MNXR27712.
- 11-methyl-dodecanoyl-ACP + proton + Malonyl-[acyl-carrier protein] => 13-methyl-3-oxo-tetra-decanoyl-ACP + acyl carrier protein + Carbon dioxide in the cytosol. 11-methyl-dodecanoyl-ACPmalonyl-[acyl-carrier-protein] C-acyltransferase (decarboxylating) (EC 2.3.1.41), encoded by ERR2221357.contigs.RAST.CDS.4072 and (ERR2221357.contigs.RAST.CDS.2188 or ERR2221357.contigs.RAST.CDS.3469). MetaNetX MNXR47565.
- 13-methyl-3-oxo-tetra-decanoyl-ACP + proton + Nicotinamide adenine dinucleotide phosphate - reduced <=> 13-methyl-3-hydroxy-tetra-decanoyl-ACP + Nicotinamide adenine dinucleotide phosphate in the cytosol. 13-methyl-3-oxo-tetra-decanoyl-ACPNADP+ oxidoreductase (EC 1.1.1.100), encoded by ERR2221357.contigs.RAST.CDS.1444 or ERR2221357.contigs.RAST.CDS.1517 or ERR2221357.contigs.RAST.CDS.3174 or ERR2221357.contigs.RAST.CDS.1809. MetaNetX MNXR27675.
- 13-methyl-3-hydroxy-tetra-decanoyl-ACP => 13-methyl-trans-tetra-dec-2-enoyl-ACP + Water in the cytosol. 13-methyl-3-hydroxy-tetra-decanoyl-ACP hydro-lyase (EC 4.2.1.59), no gene assigned. MetaNetX MNXR27676.
- 13-methyl-trans-tetra-dec-2-enoyl-ACP + proton + Nicotinamide adenine dinucleotide - reduced => 13-methyl-tetra-decanoyl-ACP + Nicotinamide adenine dinucleotide in the cytosol. 13-methyl-trans-tetra-dec-2-enoyl-ACPNAD+ oxidoreductase (A-specific) (EC 1.3.1.9), encoded by ERR2221357.contigs.RAST.CDS.2442. MetaNetX MNXR27717.
- 13-methyl-tetra-decanoyl-ACP + proton + Malonyl-[acyl-carrier protein] => 15-methyl-3-oxo-hexa-decanoyl-ACP + acyl carrier protein + Carbon dioxide in the cytosol. 13-methyl-tetra-decanoyl-ACPmalonyl-[acyl-carrier-protein] C-acyltransferase (decarboxylating) (EC 2.3.1.41), encoded by (ERR2221357.contigs.RAST.CDS.3469 or ERR2221357.contigs.RAST.CDS.2188) and ERR2221357.contigs.RAST.CDS.4072. MetaNetX MNXR47566.
- 15-methyl-3-oxo-hexa-decanoyl-ACP + proton + Nicotinamide adenine dinucleotide phosphate - reduced <=> 15-methyl-3-hydroxy-hexa-decanoyl-ACP + Nicotinamide adenine dinucleotide phosphate in the cytosol. 15-methyl-3-oxo-hexa-decanoyl-ACPNADP+ oxidoreductase (EC 1.1.1.100), encoded by ERR2221357.contigs.RAST.CDS.3174 or ERR2221357.contigs.RAST.CDS.1517 or ERR2221357.contigs.RAST.CDS.1444 or ERR2221357.contigs.RAST.CDS.1809. MetaNetX MNXR27679.
- 15-methyl-3-hydroxy-hexa-decanoyl-ACP => 15-methyl-trans-hexa-dec-2-enoyl-ACP + Water in the cytosol. 15-methyl-3-hydroxy-hexa-decanoyl-ACP hydro-lyase (EC 4.2.1.59), no gene assigned. MetaNetX MNXR27680.
- 15-methyl-trans-hexa-dec-2-enoyl-ACP + proton + Nicotinamide adenine dinucleotide - reduced => 15-methyl-hexa-decanoyl-ACP + Nicotinamide adenine dinucleotide in the cytosol. 15-methyl-trans-hexa-dec-2-enoyl-ACPNAD+ oxidoreductase (A-specific) (EC 1.3.1.9), encoded by ERR2221357.contigs.RAST.CDS.2442. MetaNetX MNXR27718.
- 12-methyl-tridecanoyl-ACP + proton + Malonyl-[acyl-carrier protein] => 14-methyl-3-oxo-pentadecanoyl-ACP + acyl carrier protein + Carbon dioxide in the cytosol. 12-methyl-tridecanoyl-ACPmalonyl-[acyl-carrier-protein] C-acyltransferase (decarboxylating) (EC 2.3.1.41), encoded by (ERR2221357.contigs.RAST.CDS.2188 or ERR2221357.contigs.RAST.CDS.3469) and ERR2221357.contigs.RAST.CDS.4072. MetaNetX MNXR47573.
- 14-methyl-3-oxo-pentadecanoyl-ACP + proton + Nicotinamide adenine dinucleotide phosphate - reduced <=> 14-methyl-3-hydroxy-pentadecanoyl-ACP + Nicotinamide adenine dinucleotide phosphate in the cytosol. 14-methyl-3-oxo-pentadecanoyl-ACPNADP+ oxidoreductase (EC 1.1.1.100), encoded by ERR2221357.contigs.RAST.CDS.1444 or ERR2221357.contigs.RAST.CDS.1517 or ERR2221357.contigs.RAST.CDS.3174 or ERR2221357.contigs.RAST.CDS.1809. MetaNetX MNXR27704.
- 2-methylpropionyl-ACP,isobutyryl-ACP + proton + Malonyl-[acyl-carrier protein] => 4-methyl-3-oxo-pentanoyl-ACP + acyl carrier protein + Carbon dioxide in the cytosol. 2-methylpropionyl-ACPmalonyl-[acyl-carrier-protein] C-acyltransferase (decarboxylating) (EC 2.3.1.41), encoded by ERR2221357.contigs.RAST.CDS.4072 and (ERR2221357.contigs.RAST.CDS.3469 or ERR2221357.contigs.RAST.CDS.2188). MetaNetX MNXR47568.
- 4-methyl-3-oxo-pentanoyl-ACP + proton + Nicotinamide adenine dinucleotide phosphate - reduced <=> 4-methyl-3-hydroxy-pentanoyl-ACP + Nicotinamide adenine dinucleotide phosphate in the cytosol. 4-methyl-3-oxo-pentanoyl-ACPNADP+ oxidoreductase (EC 1.1.1.100), encoded by ERR2221357.contigs.RAST.CDS.1809 or ERR2221357.contigs.RAST.CDS.1444 or ERR2221357.contigs.RAST.CDS.1517 or ERR2221357.contigs.RAST.CDS.3174. MetaNetX MNXR27684.
- 3-methylbutanoyl-ACP,isovaleryl-ACP + proton + Malonyl-[acyl-carrier protein] => 5-methyl-3-oxo-hexanoyl-ACP + acyl carrier protein + Carbon dioxide in the cytosol. 3-methylbutanoyl-ACPmalonyl-[acyl-carrier-protein] C-acyltransferase (decarboxylating) (EC 2.3.1.41), encoded by (ERR2221357.contigs.RAST.CDS.3469 or ERR2221357.contigs.RAST.CDS.2188) and ERR2221357.contigs.RAST.CDS.4072. MetaNetX MNXR47561.
- 5-methyl-3-oxo-hexanoyl-ACP + proton + Nicotinamide adenine dinucleotide phosphate - reduced <=> 5-methyl-3-hydroxy-hexanoyl-ACP + Nicotinamide adenine dinucleotide phosphate in the cytosol. 5-methyl-3-oxo-hexanoyl-ACPNADP+ oxidoreductase (EC 1.1.1.100), encoded by ERR2221357.contigs.RAST.CDS.1809 or ERR2221357.contigs.RAST.CDS.3174 or ERR2221357.contigs.RAST.CDS.1517 or ERR2221357.contigs.RAST.CDS.1444. MetaNetX MNXR27659.
- 5-methyl-3-hydroxy-hexanoyl-ACP => 5-methyl-trans-hex-2-enoyl-ACP + Water in the cytosol. 5-methyl-3-hydroxy-hexanoyl-ACP hydro-lyase (EC 4.2.1.59), no gene assigned. MetaNetX MNXR27660.
- 5-methyl-trans-hex-2-enoyl-ACP + proton + Nicotinamide adenine dinucleotide - reduced => 5-methyl-hexanoyl-ACP + Nicotinamide adenine dinucleotide in the cytosol. 5-methyl-trans-hex-2-enoyl-ACPNAD+ oxidoreductase (A-specific) (EC 1.3.1.9), encoded by ERR2221357.contigs.RAST.CDS.2442. MetaNetX MNXR27713.
- 5-methyl-hexanoyl-ACP + proton + Malonyl-[acyl-carrier protein] => 7-methyl-3-oxo-octanoyl-ACP + acyl carrier protein + Carbon dioxide in the cytosol. 5-methyl-hexanoyl-ACPmalonyl-[acyl-carrier-protein] C-acyltransferase (decarboxylating) (EC 2.3.1.41), encoded by (ERR2221357.contigs.RAST.CDS.3469 or ERR2221357.contigs.RAST.CDS.2188) and ERR2221357.contigs.RAST.CDS.4072. MetaNetX MNXR47562.
- 7-methyl-3-oxo-octanoyl-ACP + proton + Nicotinamide adenine dinucleotide phosphate - reduced <=> 7-methyl-3-hydroxy-octanoyl-ACP + Nicotinamide adenine dinucleotide phosphate in the cytosol. 7-methyl-3-oxo-octanoyl-ACPNADP+ oxidoreductase (EC 1.1.1.100), encoded by ERR2221357.contigs.RAST.CDS.1809 or ERR2221357.contigs.RAST.CDS.3174 or ERR2221357.contigs.RAST.CDS.1517 or ERR2221357.contigs.RAST.CDS.1444. MetaNetX MNXR27663.
- 7-methyl-3-hydroxy-octanoyl-ACP => 7-methyl-trans-oct-2-enoyl-ACP + Water in the cytosol. 7-methyl-3-hydroxy-octanoyl-ACP hydro-lyase (EC 4.2.1.59), no gene assigned. MetaNetX MNXR27664.
- 7-methyl-trans-oct-2-enoyl-ACP + proton + Nicotinamide adenine dinucleotide - reduced => 7-methyl-octanoyl-ACP + Nicotinamide adenine dinucleotide in the cytosol. 7-methyl-trans-oct-2-enoyl-ACPNAD+ oxidoreductase (A-specific) (EC 1.3.1.9), encoded by ERR2221357.contigs.RAST.CDS.2442. MetaNetX MNXR27714.
- 7-methyl-octanoyl-ACP + proton + Malonyl-[acyl-carrier protein] => 9-methyl-3-oxo-decanoyl-ACP + acyl carrier protein + Carbon dioxide in the cytosol. 7-methyl-octanoyl-ACPmalonyl-[acyl-carrier-protein] C-acyltransferase (decarboxylating) (EC 2.3.1.41), encoded by ERR2221357.contigs.RAST.CDS.4072 and (ERR2221357.contigs.RAST.CDS.3469 or ERR2221357.contigs.RAST.CDS.2188). MetaNetX MNXR47563.
- 9-methyl-3-oxo-decanoyl-ACP + proton + Nicotinamide adenine dinucleotide phosphate - reduced <=> 9-methyl-3-hydroxy-decanoyl-ACP + Nicotinamide adenine dinucleotide phosphate in the cytosol. 9-methyl-3-oxo-decanoyl-ACPNADP+ oxidoreductase (EC 1.1.1.100), encoded by ERR2221357.contigs.RAST.CDS.3174 or ERR2221357.contigs.RAST.CDS.1517 or ERR2221357.contigs.RAST.CDS.1444 or ERR2221357.contigs.RAST.CDS.1809. MetaNetX MNXR27667.
- 9-methyl-3-hydroxy-decanoyl-ACP => 9-methyl-trans-dec-2-enoyl-ACP + Water in the cytosol. 9-methyl-3-hydroxy-decanoyl-ACP hydro-lyase (EC 4.2.1.59), no gene assigned. MetaNetX MNXR27668.